Nitrogen metabolism in unclassified Akkermansia (metagenomic species pangenome msp_0411)
Subsystem of Gut microbiome atlas model msp_0411, a genome-scale metabolic model of unclassified Akkermansia (metagenomic species pangenome msp_0411). It holds 6 reactions.
The model file names no subsystems; reactions are grouped by the subsystem or pathway that their identifiers have in BiGG, VMH, KEGG or MetaCyc, so a group may be only a fragment of its pathway.

1. Carbonic acid hydro-lyase (rxn00102), EC 4.2.1.1
   H+ + H2CO3 ⇌ H2O + CO2  (cytosol)

2. Ammonia:(acceptor) oxidoreductase (rxn00109), EC 1.7.1.10, 1.7.99.1
   NADH + 2 H+ + Hydroxylamine → H2O + NAD + NH3  (cytosol)

3. ATP:carbamate phosphotransferase (rxn01016), EC 2.7.2.2
   ADP + Carbamoylphosphate → ATP + H+ + Carbamate  (cytosol)

4. ammonium-hydroxide:NADP+ oxidoreductase (rxn14028), EC 1.7.1.4
   H2O + 3 NAD + NH4OH → 3 NADH + 3 H+ + Nitrite  (cytosol)

5. Ferrocytochrome-c:oxygen oxidoreductase (rxn00567), EC 1.7.2.1
   2 H+ + Nitrite + Cytochrome c2+ → H2O + Cytochrome c3+ + NO  (cytosol)

6. Reduced azurin:oxygen oxidoreductase (rxn05890), EC 1.7.2.1
   2 H+ + Nitrite + Reduced azurin → H2O + NO + Oxidized azurin  (cytosol)